Aminoacyl-tRNA biosynthesis - Thiosulfatimonas sediminis
KEGG pathway tse00970
Organism: Thiosulfatimonas sediminis (Prokaryotes > Bacteria > other Gammaproteobacteria > Thiosulfatimonas)
The steps and any description are KEGG's general ones. This genome's genes are matched to them by orthology.
Class: Genetic Information Processing > Translation

Reactions
L-Asparaginyl-tRNA(Asn) => L-Aspartyl-tRNA(Asn). L-Asparaginyl-tRNA(Asn) + L-Glutamate + Orthophosphate + ADP <=> L-Aspartyl-tRNA(Asn) + L-Glutamine + ATP + H2O (R04212, EC 6.3.5.6). Catalysed by aspartyl-tRNA(Asn)/glutamyl-tRNA(Gln) amidotransferase subunit A: gatA (THMIRHAS_07680); aspartyl-tRNA(Asn)/glutamyl-tRNA(Gln) amidotransferase subunit B: gatB (THMIRHAS_07690); aspartyl-tRNA(Asn)/glutamyl-tRNA(Gln) amidotransferase subunit C: gatC (THMIRHAS_07670).
Glutaminyl-tRNA => L-Glutamyl-tRNA(Gln). Glutaminyl-tRNA + L-Glutamate + Orthophosphate + ADP <=> L-Glutamyl-tRNA(Gln) + L-Glutamine + ATP + H2O (R03905, EC 6.3.5.7). Catalysed by aspartyl-tRNA(Asn)/glutamyl-tRNA(Gln) amidotransferase subunit A: gatA; aspartyl-tRNA(Asn)/glutamyl-tRNA(Gln) amidotransferase subunit B: gatB; aspartyl-tRNA(Asn)/glutamyl-tRNA(Gln) amidotransferase subunit C: gatC.
L-Glutamate => L-Glutamyl-tRNA(Glu). tRNA(Glu) + L-Glutamate + ATP <=> L-Glutamyl-tRNA(Glu) + Diphosphate + AMP (R05578, EC 6.1.1.17). Catalysed by glutamyl-tRNA synthetase: gltX (THMIRHAS_13380).

Other genes on the map
THMIRHAS_t00250: tRNA-Ala [K14218]
THMIRHAS_t00380: tRNA-Ala [K14218]
THMIRHAS_t00470: tRNA-Ala [K14218]
THMIRHAS_t00490: tRNA-Ala [K14218]
THMIRHAS_t00530: tRNA-Ala [K14218]
THMIRHAS_t00090: tRNA-Arg [K14219]
THMIRHAS_t00120: tRNA-Arg [K14219]
THMIRHAS_t00320: tRNA-Arg [K14219]
THMIRHAS_t00040: tRNA-Asn [K14220]
THMIRHAS_t00050: tRNA-Asn [K14220]
THMIRHAS_t00260: tRNA-Asp [K14221]
THMIRHAS_t00280: tRNA-Asp [K14221]
THMIRHAS_t00300: tRNA-Asp [K14221]
THMIRHAS_t00180: tRNA-Cys [K14222]
THMIRHAS_t00010: tRNA-Gln [K14223]
THMIRHAS_t00200: tRNA-Glu [K14224]
THMIRHAS_t00220: tRNA-Glu [K14224]
THMIRHAS_t00240: tRNA-Glu [K14224]
THMIRHAS_t00170: tRNA-Gly [K14225]
THMIRHAS_t00210: tRNA-Gly [K14225]
THMIRHAS_t00230: tRNA-Gly [K14225]
THMIRHAS_t00430: tRNA-Gly [K14225]
THMIRHAS_t00130: tRNA-His [K14226]
THMIRHAS_t00370: tRNA-Ile [K14227]
THMIRHAS_t00460: tRNA-Ile [K14227]
THMIRHAS_t00480: tRNA-Ile [K14227]
THMIRHAS_t00520: tRNA-Ile [K14227]
THMIRHAS_t00060: tRNA-Leu [K14228]
THMIRHAS_t00190: tRNA-Leu [K14228]
THMIRHAS_t00340: tRNA-Leu [K14228]
THMIRHAS_t00360: tRNA-Leu [K14228]
THMIRHAS_t00510: tRNA-Leu [K14228]
THMIRHAS_t00150: tRNA-Lys [K14229]
THMIRHAS_t00160: tRNA-Lys [K14229]
THMIRHAS_t00020: tRNA-Met [K14230]
THMIRHAS_t00330: tRNA-Met [K14230]
THMIRHAS_t00400: tRNA-Met [K14230]
THMIRHAS_t00500: tRNA-Phe [K14231]
THMIRHAS_t00110: tRNA-Pro [K14232]
THMIRHAS_t00140: tRNA-Pro [K14232]
THMIRHAS_t00350: tRNA-Pro [K14232]
THMIRHAS_t00080: tRNA-Ser [K14233]
THMIRHAS_t00100: tRNA-Ser [K14233]
THMIRHAS_t00390: tRNA-Ser [K14233]
THMIRHAS_t00030: tRNA-Thr [K14234]
THMIRHAS_t00420: tRNA-Thr [K14234]
THMIRHAS_t00450: tRNA-Thr [K14234]
THMIRHAS_t00410: tRNA-Trp [K14235]
THMIRHAS_t00440: tRNA-Tyr [K14236]
THMIRHAS_t00070: tRNA-Val [K14237]
THMIRHAS_t00270: tRNA-Val [K14237]
THMIRHAS_t00290: tRNA-Val [K14237]
THMIRHAS_t00310: tRNA-Val [K14237]
